Organism: Ectothiorhodospira magna. Proteins placed by automatic annotation (unreviewed entries).

Sub-pathway: 5-aminolevulinate from L-glutamyl-tRNA(Glu)
Step 1 of 2: glutamyl-tRNA reductase (EC 1.2.1.70). Genes: hemA (SAMN05421693_102133, A0A1H8ZG27)
  (S)-4-amino-5-oxopentanoate + tRNA(Glu) + NADP(+) = L-glutamyl-tRNA(Glu) + NADPH + H(+) [RHEA:12344]
Step 2 of 2: glutamate-1-semialdehyde 2,1-aminomutase (EC 5.4.3.8). Genes: hemL (SAMN05421693_13014, A0A1H9FVT6)
  (S)-4-amino-5-oxopentanoate = 5-aminolevulinate [RHEA:14265]

Sub-pathway: coproporphyrinogen-III from 5-aminolevulinate
Step 1 of 4: porphobilinogen synthase (EC 4.2.1.24). Genes: SAMN05421693_1053 (A0A1H9AEE6)
  2 5-aminolevulinate = porphobilinogen + 2 H2O + H(+) [RHEA:24064]
Step 2 of 4: hydroxymethylbilane synthase (EC 2.5.1.61). Genes: hemC (SAMN05421693_12319, A0A1H9EXM0)
  4 porphobilinogen + H2O = hydroxymethylbilane + 4 NH4(+) [RHEA:13185]
Step 3 of 4: uroporphyrinogen-III synthase (EC 4.2.1.75). Genes: SAMN05421693_12320 (A0A1H9EXX8)
  hydroxymethylbilane = uroporphyrinogen III + H2O [RHEA:18965]
Step 4 of 4: uroporphyrinogen decarboxylase (EC 4.1.1.37). Genes: hemE (SAMN05421693_10822, A0A1H9B932)
  uroporphyrinogen III + 4 H(+) = coproporphyrinogen III + 4 CO2 [RHEA:19865]

Sub-pathway: protoporphyrinogen-IX from coproporphyrinogen-III (AdoMet route)
Step 1 of 1: coproporphyrinogen dehydrogenase (EC 1.3.98.3). Genes: SAMN05421693_10340 (A0A1H8ZT08)
  coproporphyrinogen III + 2 S-adenosyl-L-methionine = protoporphyrinogen IX + 2 5'-deoxyadenosine + 2 L-methionine + 2 CO2 [RHEA:15425]

Pathway: protoporphyrin-IX biosynthesis (porphyrin-containing compound metabolism) in Ectothiorhodospira magna.
